Regulon: LOC107417877 targets
Species: Ziziphus jujuba
Database: PlantRegMap
Method: promoter motif matches that lie in conserved elements or pass the FunTFBS conservation filter

Targets with a functional binding site (FunTFBS) (198):
LOC107411282, LOC107415835, LOC107415292, LOC107414149, LOC107416685, LOC107414130, LOC107425673, LOC107413812, LOC107433003, LOC107418782, LOC107424316, LOC107427190, LOC107426494, LOC107406798, LOC107425862, LOC107415701, LOC107406338, LOC107423071, LOC107405184, LOC107420752, LOC107434799, LOC107432940, LOC107406584, LOC107404719, LOC107423841,
LOC107432422, LOC107433462, LOC107417609, LOC107406617, LOC107419271, LOC107403997, LOC107415071, LOC107407271, LOC107422747, LOC107424837, LOC107405110, TRNAM-CAU, LOC107424027, LOC107430583, LOC107404723, LOC107426947, LOC107407356, LOC107423790, LOC107410266, LOC107429813, LOC107431801, LOC107413260, LOC107431389, LOC107415068, LOC107419522,
LOC107432893, LOC107403723, LOC107434232, LOC107430588, LOC107418587, LOC107425216, LOC107431437, LOC107427815, LOC107418954, LOC107406624, LOC107427270, LOC107417835, LOC107406757, LOC107413685, LOC107417955, LOC107417669, TRNAP-CGG, LOC107414334, LOC107407456, LOC107432482, LOC107421289, LOC107419155, LOC107426091, LOC107425269, LOC107421570,
LOC107422671, LOC107435223, LOC107403863, LOC107432628, LOC107426948, LOC107411168, LOC107425802, LOC107414512, LOC107417750, LOC107405524, LOC107425241, LOC107416683, LOC107432738, LOC107421981, LOC107434450, LOC107429714, LOC107413715, LOC107430840, LOC107421452, TRNAW-CCA, LOC107403412, LOC107411931, LOC107418479, LOC107411351, LOC107411321,
LOC107434086, LOC107424198, LOC107412426, LOC107406661, LOC107421089, LOC107410286, LOC107430234, LOC107420789, LOC107424608, LOC107427626, LOC107425089, LOC107420003, LOC107406666, LOC107405102, LOC107406514, LOC107430277, LOC107416555, LOC107403402, LOC107426725, LOC107410891, LOC107404044, LOC107422428, LOC107411638, LOC107435988, LOC107414072,
LOC107417010, LOC107414815, LOC107417600, LOC107417781, LOC107407327, LOC107435063, LOC107406336, LOC107420427, LOC107406673, LOC107411167, LOC107406984, LOC107413064, LOC107413275, LOC107435947, LOC107407667, LOC107428559, LOC107410594, LOC107414631, LOC107423113, LOC107421699, LOC107435824, LOC107412120, LOC107432745, LOC107426217, LOC107431348,
LOC107412110, LOC107403942, LOC107419713, LOC107423787, LOC107431692, LOC107426574, LOC107423321, LOC107413895, LOC107414273, LOC107416055, LOC107420732, LOC107424670, LOC107411277, LOC107424749, LOC107431957, LOC107403424, LOC107424140, LOC107411425, LOC107432878, LOC107410439, LOC107423533, LOC107427353, LOC107431612, LOC107429926, LOC107422925,
LOC107404953, LOC107407016, LOC107410261, LOC107419947, LOC107421622, LOC107417643, LOC107406815, LOC107407444, LOC107403979, LOC107420725, LOC107432751, LOC107434277, LOC107420837, LOC107411790, LOC107412953, LOC107425260, LOC107417135, LOC107416539, LOC107428652, LOC107421700, TRNAQ-CUG, LOC107426388, LOC107415195

Targets with a motif in a conserved element (571):
LOC107403500, LOC107403527, LOC107403540, LOC107403551, LOC107403662, LOC107403664, LOC107403787, LOC107403896, LOC107403982, LOC107404054, LOC107404087, LOC107404089, LOC107404180, LOC107404213, LOC107404268, LOC107404312, LOC107404313, LOC107404323, LOC107404340, LOC107404383, LOC107404421, LOC107404447, LOC107404478, LOC107404545, LOC107404615,
LOC107404649, LOC107404697, LOC107405064, LOC107405080, LOC107405281, LOC107405322, LOC107405374, LOC107405377, LOC107405403, LOC107405598, LOC107405614, LOC107405632, LOC107405712, LOC107405772, LOC107405863, LOC107405875, LOC107405913, LOC107405968, LOC107406105, LOC107406152, LOC107406195, LOC107406215, LOC107406295, LOC107406339, LOC107406351,
LOC107406488, LOC107406498, LOC107406502, LOC107406601, LOC107406707, LOC107406729, LOC107406736, LOC107406744, LOC107406783, LOC107406786, LOC107406808, LOC107406837, LOC107406842, LOC107406848, LOC107406859, LOC107406865, LOC107406901, LOC107406910, LOC107406919, LOC107406940, LOC107406955, LOC107406963, LOC107406992, LOC107407057, LOC107407104,
LOC107407171, LOC107407173, LOC107407202, LOC107407203, LOC107407247, LOC107407254, LOC107407359, LOC107407503, LOC107407605, LOC107407627, LOC107407631, LOC107407635, LOC107407645, LOC107407646, LOC107407723, LOC107408254, LOC107408867, LOC107408887, LOC107409425, LOC107410379, LOC107410538, LOC107410539, LOC107410666, LOC107410677, LOC107410776,
LOC107410830, LOC107410840, LOC107410864, LOC107411029, LOC107411120, LOC107411246, LOC107411255, LOC107411470, LOC107411473, LOC107411553, LOC107411583, LOC107411584, LOC107411658, LOC107411849, LOC107411863, LOC107411887, LOC107412024, LOC107412114, LOC107412119, LOC107412190, LOC107412235, LOC107412294, LOC107412298, LOC107412497, LOC107412503,
LOC107412551, LOC107412553, LOC107412735, LOC107412901, LOC107412904, LOC107413015, LOC107413264, LOC107413273, LOC107413376, LOC107413380, LOC107413546, LOC107413569, LOC107413624, LOC107413634, LOC107413636, LOC107413639, LOC107413652, LOC107413708, LOC107413725, LOC107413759, LOC107413786, LOC107413822, LOC107413884, LOC107413896, LOC107413917,
LOC107413946, LOC107414017, LOC107414029, LOC107414038, LOC107414075, LOC107414154, LOC107414193, LOC107414365, LOC107414406, LOC107414468, LOC107414555, LOC107414569, LOC107414614, LOC107414644, LOC107414716, LOC107414771, LOC107414794, LOC107414839, LOC107414843, LOC107414861, LOC107414872, LOC107414877, LOC107414966, LOC107414967, LOC107415091,
LOC107415122, LOC107415321, LOC107415348, LOC107415396, LOC107415422, LOC107415466, LOC107415500, LOC107415557, LOC107415566, LOC107415576, LOC107415616, LOC107415649, LOC107415651, LOC107415689, LOC107415724, LOC107415748, LOC107415929, LOC107415942, LOC107415974, LOC107416039, LOC107416136, LOC107416152, LOC107416187, LOC107416263, LOC107416264,
LOC107416284, LOC107416521, LOC107416559, LOC107416581, LOC107416761, LOC107416853, LOC107416861, LOC107416945, LOC107416995, LOC107417071, LOC107417090, LOC107417102, LOC107417180, LOC107417196, LOC107417222, LOC107417370, LOC107417371, LOC107417466, LOC107417580, LOC107417619, LOC107417621, LOC107417674, LOC107417677, LOC107417822, LOC107417905,
LOC107417999, LOC107418100, LOC107418112, LOC107418140, LOC107418187, LOC107418216, LOC107418223, LOC107418366, LOC107418379, LOC107418405, LOC107418447, LOC107418539, LOC107418541, LOC107418547, LOC107418598, LOC107418618, LOC107418633, LOC107418638, LOC107418674, LOC107418703, LOC107418717, LOC107418836, LOC107418902, LOC107418934, LOC107419036,
LOC107419063, LOC107419097, LOC107419116, LOC107419156, LOC107419329, LOC107419427, LOC107419431, LOC107419458, LOC107419494, LOC107419798, LOC107419806, LOC107419855, LOC107419856, LOC107419881, LOC107419896, LOC107420010, LOC107420125, LOC107420129, LOC107420149, LOC107420156, LOC107420199, LOC107420245, LOC107420256, LOC107420439, LOC107420463,
LOC107420478, LOC107420486, LOC107420539, LOC107420570, LOC107420605, LOC107420661, LOC107420663, LOC107420741, LOC107420753, LOC107420795, LOC107420857, LOC107420914, LOC107420929, LOC107420931, LOC107420973, LOC107420975, LOC107420990, LOC107420998, LOC107421003, LOC107421034, LOC107421037, LOC107421097, LOC107421098, LOC107421124, LOC107421145,
LOC107421373, LOC107421532, LOC107421552, LOC107421554, LOC107421599, LOC107421611, LOC107421623, LOC107421686, LOC107421732, LOC107421902, LOC107421948, LOC107422113, LOC107422241, LOC107422282, LOC107422283, LOC107422319, LOC107422362, LOC107422365, LOC107422366, LOC107422368, LOC107422447, LOC107422467, LOC107422530, LOC107422564, LOC107422565,
LOC107422593, LOC107422668, LOC107422691, LOC107422852, LOC107422948, LOC107423124, LOC107423184, LOC107423291, LOC107423292, LOC107423359, LOC107423361, LOC107423373, LOC107423407, LOC107423422, LOC107423464, LOC107423576, LOC107423580, LOC107423610, LOC107423713, LOC107423784, LOC107423862, LOC107423951, LOC107423965, LOC107424076, LOC107424081,
LOC107424150, LOC107424171, LOC107424185, LOC107424190, LOC107424195, LOC107424215, LOC107424220, LOC107424305, LOC107424329, LOC107424347, LOC107424503, LOC107424538, LOC107424539, LOC107424545, LOC107424569, LOC107424573, LOC107424632, LOC107424652, LOC107424683, LOC107424700, LOC107424791, LOC107424887, LOC107424917, LOC107424934, LOC107424951,
LOC107424984, LOC107425012, LOC107425063, LOC107425076, LOC107425133, LOC107425200, LOC107425248, LOC107425282, LOC107425318, LOC107425379, LOC107425511, LOC107425631, LOC107425633, LOC107425658, LOC107425783, LOC107425956, LOC107426020, LOC107426039, LOC107426118, LOC107426127, LOC107426136, LOC107426189, LOC107426264, LOC107426267, LOC107426292,
LOC107426339, LOC107426434, LOC107426473, LOC107426551, LOC107426602, LOC107426624, LOC107426672, LOC107426710, LOC107426754, LOC107426764, LOC107426776, LOC107426777, LOC107426796, LOC107426857, LOC107426877, LOC107426904, LOC107426928, LOC107426996, LOC107427066, LOC107427130, LOC107427288, LOC107427405, LOC107427425, LOC107427434, LOC107427444,
LOC107427618, LOC107427638, LOC107427847, LOC107427863, LOC107427925, LOC107427955, LOC107427997, LOC107428034, LOC107428043, LOC107428080, LOC107428081, LOC107428109, LOC107428172, LOC107428203, LOC107428228, LOC107428370, LOC107428424, LOC107428451, LOC107428505, LOC107428584, LOC107428762, LOC107428780, LOC107428829, LOC107428958, LOC107429004,
LOC107429054, LOC107429131, LOC107429135, LOC107429154, LOC107429200, LOC107429222, LOC107429381, LOC107429525, LOC107429542, LOC107429706, LOC107429707, LOC107429716, LOC107429717, LOC107429846, LOC107429852, LOC107429883, LOC107429932, LOC107430060, LOC107430299, LOC107430382, LOC107430472, LOC107430641, LOC107430656, LOC107430657, LOC107430939,
LOC107431076, LOC107431109, LOC107431185, LOC107431186, LOC107431188, LOC107431203, LOC107431393, LOC107431415, LOC107431449, LOC107431500, LOC107431537, LOC107431559, LOC107431635, LOC107431676, LOC107431707, LOC107431713, LOC107431724, LOC107431761, LOC107431856, LOC107432017, LOC107432027, LOC107432213, LOC107432388, LOC107432516, LOC107432528,
LOC107432538, LOC107432559, LOC107432668, LOC107432712, LOC107432815, LOC107432906, LOC107432911, LOC107432938, LOC107432999, LOC107433056, LOC107433215, LOC107433338, LOC107433357, LOC107433374, LOC107433516, LOC107433642, LOC107433677, LOC107433712, LOC107433728, LOC107433746, LOC107433771, LOC107433792, LOC107433819, LOC107433825, LOC107433863,
LOC107433941, LOC107433997, LOC107434057, LOC107434094, LOC107434200, LOC107434234, LOC107434244, LOC107434318, LOC107434332, LOC107434390, LOC107434406, LOC107434504, LOC107434560, LOC107434623, LOC107434634, LOC107434912, LOC107434918, LOC107434940, LOC107435031, LOC107435040, LOC107435072, LOC107435238, LOC107435301, LOC107435338, LOC107435395,
LOC107435473, LOC107435591, LOC107435606, LOC107435623, LOC107435627, LOC107435648, LOC107435651, LOC107435703, LOC107435798, LOC107435829, LOC107435928, LOC107435943, LOC107435967, LOC107435993, TRNAA-UGC, TRNAD-GUC, TRNAG-GCC, TRNAL-UAA, TRNAN-GUU, TRNAP-UGG, TRNAV-AAC
